Organism: Roseibium suaedae. Proteins placed by automatic annotation (unreviewed entries).

Member: 3-hydroxyisobutyrate dehydrogenase (EC 1.1.1.31). Genes: SAMN05444272_1288 (A0A1M7CVR1)
  3-hydroxy-2-methylpropanoate + NAD(+) = 2-methyl-3-oxopropanoate + NADH + H(+) [RHEA:17681]

Pathway: L-valine degradation (amino-acid degradation) in Roseibium suaedae.
